1-deoxy-D-xylulose 5-phosphate biosynthesis in Aliiruegeria haliotis

Class: Metabolic intermediate biosynthesis. Proteins placed by automatic annotation (unreviewed entries).

Sub-pathway: 1-deoxy-D-xylulose 5-phosphate from D-glyceraldehyde 3-phosphate and pyruvate
Step 1 of 1: 1-deoxy-D-xylulose-5-phosphate synthase (EC 2.2.1.7). Genes: dxs (CLV78_103353, A0A2T0RTM4)
  D-glyceraldehyde 3-phosphate + pyruvate + H(+) = 1-deoxy-D-xylulose 5-phosphate + CO2 [RHEA:12605]
